Heme biosynthesis in Granulicatella adiacens FDAARGOS 1477

Genome GCF_019931005.1 (Bacilli); 3 of 14 orthologous groups present.

- GlnS, Glutamyl-tRNA synthetase (COG0008; EC 6.1.1.17): K8O88_RS04165 (WP_039849259.1, 491 aa)
  tRNA(Glu) + L-glutamate + ATP = L-glutamyl-tRNA(Glu) + AMP + diphosphate
- HemN, Coproporphyrinogen III oxidase, SAM-dependent (COG0635; EC 1.3.98.3): K8O88_RS00120 (WP_156780410.1, 386 aa)
  coproporphyrinogen III + 2 S-adenosyl-L-methionine = protoporphyrinogen IX + 2 5'-deoxyadenosine + 2 L-methionine + 2 CO2
- FldA, Protoporphyrinogen IX dehydrogenase (menaquionone) (COG0716; EC 1.3.5.3): K8O88_RS07080 (WP_039849122.1, 148 aa)
  protoporphyrinogen IX + 3 a quinone = protoporphyrin IX + 3 a quinol
Not found in this genome: HemA (COG0373), HemL (COG0001), HemB (COG0113), HemC (COG0181), HemD (COG1587), HemE (COG0407), HemF (COG0408), HemY (COG1232), HemJ (COG1981), HemH (COG0276), CysG2 (COG1648)
